Polypeptide chain elongation in Clostridium gasigenes

Class: Protein biosynthesis. Proteins placed by automatic annotation (unreviewed entries).

Other members. Genes: efp (SAMN04488529_101612, A0A1H0MXV5)
